Lipid metabolism > lipid trafficking > endoplasmic reticulum-plasma membrane lipid transfer
Musa acuminata, MapMan bin assignment (PLAZA 5.0)

Identifier: 5.8.1
Parent bin: Lipid metabolism > lipid trafficking
Child terms with annotated genes: Lipid metabolism > lipid trafficking > endoplasmic reticulum-plasma membrane lipid transfer > lipid transfer protein (ORP3a) (2); Lipid metabolism > lipid trafficking > endoplasmic reticulum-plasma membrane lipid transfer > endoplasmic reticulum-plasma membrane tethering protein (SYTa/b/c) (5)

Lipid metabolism > lipid trafficking > endoplasmic reticulum-plasma membrane lipid transfer > lipid transfer protein (ORP3a) (2):
Ma01_g10600, Ma09_g03890

Lipid metabolism > lipid trafficking > endoplasmic reticulum-plasma membrane lipid transfer > endoplasmic reticulum-plasma membrane tethering protein (SYTa/b/c) (5):
Ma00_g02650 Ma01_g19640 Ma04_g18780 Ma04_g32100 Ma05_g16660
